Organism: Dioscorea dumetorum
Source: MapMan bin assignment (PLAZA 5.0)

Genes assigned to this bin (14):
DDU002G0118 DDU045G0004 DDU049G0499 DDU262G0007 DDU379G0008 DDU407G0198 DDU479G0210 DDU525G0006 DDU606G0103 DDU611G0028 DDU689G0253 DDU739G0610 DDU775G0194 DDU914G0239

MapMan bin: Protein homeostasis > ubiquitin-proteasome system > ubiquitin-fold protein deconjugation > ubiquitin deconjugation > OTU deubiquitinase activities > deubiquitinase (OTU6-12)
Identifier: 19.2.3.1.2.5
Parent bin: Protein homeostasis > ubiquitin-proteasome system > ubiquitin-fold protein deconjugation > ubiquitin deconjugation > OTU deubiquitinase activities
